Organism: Parabacteroides goldsteinii dnLKV18
Category: Metabolite Pathway / Metabolic
Propagated by homology from SMP0002113

## Reactions among these elements
1. 2-Aminoacrylic acid => 2-iminopropanoate
2. 2-iminopropanoate + Water + Hydrogen Ion => Ammonium + Pyruvic acid

## Proteins
Amino acid transporter

## Genes in the diagram
C803_00521, C803_00366

## Compounds and other labels in the diagram
2-Aminoacrylic acid; 2-iminopropanoate; 4Fe-4S; Ammonium; D-Serine; Hydrogen Ion; L-Serine; Pyruvic acid; Water

## Summary
The degradation of D-serine begins with the transport of D-serine into the cytosol through a cycA. Once in the cytosol D-serine reacts with ammonia-lyase resulting in the release of a hydrogen ion, water and a 2-aminoprop-2-enoate. This compound in turn reacts spontaneously to produces 2-iminipropanoate. This compound in turn reacts with water and hydrogen ion spontaneously resulting in the release of ammonium and apyruvate.

Pathway: D-Serine Degradation (SMP0336027, PW341762)